Peptidoglycan biosynthesis in Peterkaempfera bronchialis

Class: Cell wall biogenesis. Proteins placed by automatic annotation (unreviewed entries).

Member: D-alanine--D-alanine ligase (EC 6.3.2.4). Genes: ddl (C7M71_010260, A0A345SVK6), ddl (C7M71_021425, A0A345T6G6)
  2 D-alanine + ATP = D-alanyl-D-alanine + ADP + phosphate + H(+) [RHEA:11224]
Member: UDP-N-acetylmuramate dehydrogenase (EC 1.3.1.98). Genes: murB (C7M71_004975, A0A345ST45), murB (C7M71_012140, A0A345SWH7)
  UDP-N-acetyl-alpha-D-muramate + NADP(+) = UDP-N-acetyl-3-O-(1-carboxyvinyl)-alpha-D-glucosamine + NADPH + H(+) [RHEA:12248]
Member: UDP-N-acetylmuramoyl-L-alanine--D-glutamate ligase (EC 6.3.2.9). Genes: murD (C7M71_006105, A0A345STN1)
  UDP-N-acetyl-alpha-D-muramoyl-L-alanine + D-glutamate + ATP = UDP-N-acetyl-alpha-D-muramoyl-L-alanyl-D-glutamate + ADP + phosphate + H(+) [RHEA:16429]
Member: UDP-N-acetylglucosamine 1-carboxyvinyltransferase (EC 2.5.1.7). Genes: murA (C7M71_010315, A0A345SVL3)
  phosphoenolpyruvate + UDP-N-acetyl-alpha-D-glucosamine = UDP-N-acetyl-3-O-(1-carboxyvinyl)-alpha-D-glucosamine + phosphate [RHEA:18681]
Member: UDP-N-acetylmuramate--L-alanine ligase (EC 6.3.2.8). Genes: murC (C7M71_023340, A0A345T6K7)
  UDP-N-acetyl-alpha-D-muramate + L-alanine + ATP = UDP-N-acetyl-alpha-D-muramoyl-L-alanine + ADP + phosphate + H(+) [RHEA:23372]
Member: UDP-N-acetylmuramoyl-L-alanyl-D-glutamate--2,6-diaminopimelate ligase (EC 6.3.2.13). Genes: murE (C7M71_006120, A0A345STN4)
  UDP-N-acetyl-alpha-D-muramoyl-L-alanyl-D-glutamate + meso-2,6-diaminopimelate + ATP = UDP-N-acetyl-alpha-D-muramoyl-L-alanyl-gamma-D-glutamyl-meso-2,6-diaminopimelate + ADP + phosphate + H(+) [RHEA:23676]
Member: UDP-N-acetylmuramoyl-tripeptide--D-alanyl-D-alanine ligase (EC 6.3.2.10). Genes: murF (C7M71_006115, A0A345STN3)
  D-alanyl-D-alanine + UDP-N-acetyl-alpha-D-muramoyl-L-alanyl-gamma-D-glutamyl-meso-2,6-diaminopimelate + ATP = UDP-N-acetyl-alpha-D-muramoyl-L-alanyl-gamma-D-glutamyl-meso-2,6-diaminopimeloyl-D-alanyl-D-alanine + ADP + phosphate + H(+) [RHEA:28374]
Member: phospho-N-acetylmuramoyl-pentapeptide-transferase (EC 2.7.8.13). Genes: mraY (C7M71_006110, A0A345STN2)
  UDP-N-acetyl-alpha-D-muramoyl-L-alanyl-gamma-D-glutamyl-meso-2,6-diaminopimeloyl-D-alanyl-D-alanine + di-trans,octa-cis-undecaprenyl phosphate = di-trans,octa-cis-undecaprenyl diphospho-N-acetyl-alpha-D-muramoyl-L-alanyl-D-glutamyl-meso-2,6-diaminopimeloyl-D-alanyl-D-alanine + UMP [RHEA:28386]
Member: undecaprenyldiphospho-muramoylpentapeptide beta-N-acetylglucosaminyltransferase (EC 2.4.1.227). Genes: murG (C7M71_006095, A0A345STM9)
  di-trans,octa-cis-undecaprenyl diphospho-N-acetyl-alpha-D-muramoyl-L-alanyl-D-glutamyl-meso-2,6-diaminopimeloyl-D-alanyl-D-alanine + UDP-N-acetyl-alpha-D-glucosamine = di-trans,octa-cis-undecaprenyl diphospho-[N-acetyl-alpha-D-glucosaminyl-(1->4)]-N-acetyl-alpha-D-muramoyl-L-alanyl-D-glutamyl-meso-2,6-diaminopimeloyl-D-alanyl-D-alanine + UDP + H(+) [RHEA:31227]
Member: lipid II isoglutaminyl synthase (glutamine-hydrolyzing) (EC 6.3.5.13); glutaminase (EC 3.5.1.2). Genes: gatD (C7M71_001840, A0A345SRQ1)
  beta-D-GlcNAc-(1->4)-Mur2Ac(oyl-L-Ala-gamma-D-Glu-L-Lys-D-Ala-D-Ala)-di-trans,octa-cis-undecaprenyl diphosphate + L-glutamine + ATP + H2O = beta-D-GlcNAc-(1->4)-Mur2Ac(oyl-L-Ala-D-isoglutaminyl-L-Lys-D-Ala-D-Ala)-di-trans,octa-cis-undecaprenyl diphosphate + L-glutamate + ADP + phosphate + H(+) [RHEA:57928]
  L-glutamine + H2O = L-glutamate + NH4(+) [RHEA:15889]
Member: lipid II isoglutaminyl synthase (glutamine-hydrolyzing) (EC 6.3.5.13). Genes: murT (C7M71_001835, A0A345SRQ0)
  beta-D-GlcNAc-(1->4)-Mur2Ac(oyl-L-Ala-gamma-D-Glu-L-Lys-D-Ala-D-Ala)-di-trans,octa-cis-undecaprenyl diphosphate + L-glutamine + ATP + H2O = beta-D-GlcNAc-(1->4)-Mur2Ac(oyl-L-Ala-D-isoglutaminyl-L-Lys-D-Ala-D-Ala)-di-trans,octa-cis-undecaprenyl diphosphate + L-glutamate + ADP + phosphate + H(+) [RHEA:57928]
  beta-D-GlcNAc-(1->4)-Mur2Ac(oyl-L-Ala-gamma-D-Glu-L-Lys-D-Ala-D-Ala)-di-trans,octa-cis-undecaprenyl diphosphate + ATP = beta-D-GlcNAc-(1->4)-Mur2Ac(oyl-L-Ala-gamma-D-O-P-Glu-L-Lys-D-Ala-D-Ala)-di-trans,octa-cis-undecaprenyl diphosphate + ADP [RHEA:59488]
  beta-D-GlcNAc-(1->4)-Mur2Ac(oyl-L-Ala-gamma-D-O-P-Glu-L-Lys-D-Ala-D-Ala)-di-trans,octa-cis-undecaprenyl diphosphate + NH4(+) = beta-D-GlcNAc-(1->4)-Mur2Ac(oyl-L-Ala-D-isoglutaminyl-L-Lys-D-Ala-D-Ala)-di-trans,octa-cis-undecaprenyl diphosphate + phosphate + H(+) [RHEA:57932]
Other members. Genes: C7M71_004845 (A0A345ST25), C7M71_006555 (A0A345STU6), C7M71_011695 (A0A345SW96), C7M71_021050 (A0A345T0M3), C7M71_021055 (A0A345T6F6)
